Clusters of the STRING functional association network
Organism: Terasakiispira papahanaumokuakeensis

Transcription regulator HTH, AraC- type: ODC02299.1 (Hypothetical protein); ODC03062.1 (Hypothetical protein); ODC03098.1 (Hypothetical protein); ODC05456.1 (AraC family transcriptional regulator); ODC04434.1 (Hypothetical protein); ODC05009.1 (AraC family transcriptional regulator)
HTH domain AraC-type, conserved site: ODC05088.1 (Transcriptional regulator); ODC05118.1 (AraC family transcriptional regulator); ODC02841.1 (Hypothetical protein); ODC03455.1 (Hypothetical protein); ODC04916.1 (Hypothetical protein)
Mixed, incl. Ectoine biosynthetic process, and Cupin domain: ODC02287.1 (4-hydroxyphenylacetate catabolism regulatory protein HpaA); zapE (ATPase); ODC02765.1 (GNAT family N-acetyltransferase); ODC02827.1 (Hypothetical protein); ODC02828.1 (GNAT family N-acetyltransferase); ODC02917.1 (Hypothetical protein); ODC02918.1 (Hypothetical protein); ectA (Diaminobutyrate acetyltransferase); ODC03383.1 (Diaminobutyrate--2-oxoglutarate transaminase); ectC (L-ectoine synthase); ODC03800.1 (XRE family transcriptional regulator); ODC04019.1 (GntR family transcriptional regulator); ODC04073.1 (Hypothetical protein); ODC04780.1 (Hypothetical protein); ODC05035.1 (Hypothetical protein)
Cupin domain, and GNAT domain: ODC02287.1 (4-hydroxyphenylacetate catabolism regulatory protein HpaA); ODC02827.1 (Hypothetical protein); ODC02828.1 (GNAT family N-acetyltransferase); ODC02917.1 (Hypothetical protein); ODC02918.1 (Hypothetical protein); ODC03800.1 (XRE family transcriptional regulator); ODC04019.1 (GntR family transcriptional regulator); ODC04073.1 (Hypothetical protein); ODC04780.1 (Hypothetical protein); ODC05035.1 (Hypothetical protein)
Cupin domain, and Transcription regulator HTH-like: ODC02287.1 (4-hydroxyphenylacetate catabolism regulatory protein HpaA); ODC03800.1 (XRE family transcriptional regulator); ODC04019.1 (GntR family transcriptional regulator); ODC04780.1 (Hypothetical protein); ODC05035.1 (Hypothetical protein)
Mixed, incl. SpoU rRNA Methylase family, and Pseudouridine synthase, RluC/RluD: rlmB (23S rRNA (guanosine(2251)-2'-O)-methyltransferase RlmB); ODC02661.1 (Hypothetical protein); ODC02985.1 (23S rRNA pseudouridine(955/2504/2580) synthase); ODC05277.1 (Hypothetical protein); truD (Hypothetical protein); trmH (Hypothetical protein); ODC04536.1 (RNA pseudouridine synthase); obgE (GTPase ObgE); engB (Hypothetical protein); recG (ATP-dependent DNA helicase RecG)
Mixed, incl. Ethanolamine ammonia-lyase activity, and Diol metabolic process: ODC02300.1 (Hypothetical protein); ODC02800.1 (Hypothetical protein); ODC02801.1 (Hypothetical protein); ODC02802.1 (MFS transporter); ODC03095.1 (Ethanolamine ammonia-lyase); ODC03096.1 (Ethanolamine ammonia-lyase); ODC04878.1 (Ethanolamine permease)
50S ribosomal protein L30e-like, and tRNA pseudouridine synthesis: rlmB (23S rRNA (guanosine(2251)-2'-O)-methyltransferase RlmB); ODC02985.1 (23S rRNA pseudouridine(955/2504/2580) synthase); ODC05277.1 (Hypothetical protein); truD (Hypothetical protein); engB (Hypothetical protein)
Mixed, incl. Tetrapyrrole biosynthetic process, and Nitroreductase-like: ODC02232.1 (ATP-binding protein); ODC02233.1 (Hypothetical protein); ODC02234.1 (Hypothetical protein); ODC02309.1 (Hypothetical protein); hemH (Ferrochelatase); hemA (glutamyl-tRNA reductase); ODC02919.1 (Hypothetical protein); ODC05180.1 (MarR family transcriptional regulator); ODC05181.1 (Hypothetical protein); ODC03016.1 (Hypothetical protein); ODC03017.1 (Hypothetical protein); ODC03018.1 (Hypothetical protein); ODC03019.1 (Hypothetical protein); ODC03472.1 (Cobalt transporter); ODC03730.1 (ATP:cob(I)alamin adenosyltransferase); ODC03749.1 (Delta-aminolevulinic acid dehydratase); ODC03751.1 (NAD(P)H-dependent oxidoreductase); ODC03752.1 (Hypothetical protein); ODC03753.1 (MarR family transcriptional regulator); ODC03903.1 (Hypothetical protein); ODC03904.1 (Nitroreductase); ODC03905.1 (Hypothetical protein); ODC05360.1 (Sodium:proton antiporter); ODC04047.1 (Oxygen-independent coproporphyrinogen III oxidase); cysG (uroporphyrinogen-III C-methyltransferase); hemF (Coproporphyrinogen III oxidase); ODC04598.1 (precorrin-6A synthase (deacetylating)); ODC04599.1 (Precorrin-4 C(11)-methyltransferase); ODC05499.1 (Hypothetical protein); ODC04600.1 (precorrin-6Y methyltransferase); ODC05500.1 (cobalt-precorrin-6A reductase); ODC04601.1 (precorrin-3B C(17)-methyltransferase); ODC05501.1 (Precorrin-2 C(20)-methyltransferase); cobH (Catalyzes the interconversion of precorrin-8X and hydrogenobyrinate); ODC04602.1 (Hypothetical protein); ODC04603.1 (Cobaltochelatase subunit CobN); ODC04604.1 (Cobalamin biosynthesis protein CobW); ODC04605.1 (Cobyrinic acid a,c-diamide synthase); ODC04606.1 (cob(I)yrinic acid a,c-diamide adenosyltransferase); ODC04607.1 (Hypothetical protein); cobQ (Cobyric acid synthase CobQ); ODC04611.1 (Threonine-phosphate decarboxylase); cobD (Cobalamin biosynthesis protein); cobT (Nicotinate-nucleotide--dimethylbenzimidazole phosphoribosyltransferase); ODC04612.1 (Hypothetical protein); ODC04616.1 (Bifunctional adenosylcobinamide kinase/adenosylcobinamide-phosphate gu); cobS (Hypothetical protein); ODC04620.1 (Hypothetical protein); ODC05506.1 (Stomatin 2); ODC04621.1 (Activity regulator of membrane protease YbbK); ODC04623.1 (Hypothetical protein); ODC04675.1 (TIGR00701 family protein); hemL (Glutamate-1-semialdehyde-2,1-aminomutase); hemC (Hypothetical protein); hemE (Uroporphyrinogen decarboxylase); ODC04979.1 (Protein involved in RimO-mediated beta-methylthiolation of ribosomal p); ODC04980.1 (Hypothetical protein); ODC04981.1 (Hypothetical protein); ODC05003.1 (NIPSNAP family containing protein)
Tetrapyrrole biosynthetic process, and Nitroreductase-like: ODC02309.1 (Hypothetical protein); hemH (Ferrochelatase); hemA (glutamyl-tRNA reductase); ODC02919.1 (Hypothetical protein); ODC05180.1 (MarR family transcriptional regulator); ODC05181.1 (Hypothetical protein); ODC03016.1 (Hypothetical protein); ODC03017.1 (Hypothetical protein); ODC03018.1 (Hypothetical protein); ODC03019.1 (Hypothetical protein); ODC03472.1 (Cobalt transporter); ODC03730.1 (ATP:cob(I)alamin adenosyltransferase); ODC03749.1 (Delta-aminolevulinic acid dehydratase); ODC03751.1 (NAD(P)H-dependent oxidoreductase); ODC03752.1 (Hypothetical protein); ODC03753.1 (MarR family transcriptional regulator); ODC03903.1 (Hypothetical protein); ODC03904.1 (Nitroreductase); ODC03905.1 (Hypothetical protein); ODC05360.1 (Sodium:proton antiporter); ODC04047.1 (Oxygen-independent coproporphyrinogen III oxidase); cysG (uroporphyrinogen-III C-methyltransferase); hemF (Coproporphyrinogen III oxidase); ODC04598.1 (precorrin-6A synthase (deacetylating)); ODC04599.1 (Precorrin-4 C(11)-methyltransferase); ODC05499.1 (Hypothetical protein); ODC04600.1 (precorrin-6Y methyltransferase); ODC05500.1 (cobalt-precorrin-6A reductase); ODC04601.1 (precorrin-3B C(17)-methyltransferase); ODC05501.1 (Precorrin-2 C(20)-methyltransferase); cobH (Catalyzes the interconversion of precorrin-8X and hydrogenobyrinate); ODC04602.1 (Hypothetical protein); ODC04603.1 (Cobaltochelatase subunit CobN); ODC04604.1 (Cobalamin biosynthesis protein CobW); ODC04605.1 (Cobyrinic acid a,c-diamide synthase); ODC04606.1 (cob(I)yrinic acid a,c-diamide adenosyltransferase); ODC04607.1 (Hypothetical protein); cobQ (Cobyric acid synthase CobQ); ODC04611.1 (Threonine-phosphate decarboxylase); cobD (Cobalamin biosynthesis protein); cobT (Nicotinate-nucleotide--dimethylbenzimidazole phosphoribosyltransferase); ODC04612.1 (Hypothetical protein); ODC04616.1 (Bifunctional adenosylcobinamide kinase/adenosylcobinamide-phosphate gu); cobS (Hypothetical protein); ODC04623.1 (Hypothetical protein); ODC04675.1 (TIGR00701 family protein); hemL (Glutamate-1-semialdehyde-2,1-aminomutase); hemC (Hypothetical protein); hemE (Uroporphyrinogen decarboxylase); ODC04979.1 (Protein involved in RimO-mediated beta-methylthiolation of ribosomal p); ODC04980.1 (Hypothetical protein); ODC04981.1 (Hypothetical protein); ODC05003.1 (NIPSNAP family containing protein)
Tetrapyrrole biosynthetic process, and Serine aminopeptidase, S33: ODC02309.1 (Hypothetical protein); hemH (Ferrochelatase); hemA (glutamyl-tRNA reductase); ODC02919.1 (Hypothetical protein); ODC05180.1 (MarR family transcriptional regulator); ODC05181.1 (Hypothetical protein); ODC03472.1 (Cobalt transporter); ODC03730.1 (ATP:cob(I)alamin adenosyltransferase); ODC03749.1 (Delta-aminolevulinic acid dehydratase); ODC04047.1 (Oxygen-independent coproporphyrinogen III oxidase); cysG (uroporphyrinogen-III C-methyltransferase); hemF (Coproporphyrinogen III oxidase); ODC04598.1 (precorrin-6A synthase (deacetylating)); ODC04599.1 (Precorrin-4 C(11)-methyltransferase); ODC05499.1 (Hypothetical protein); ODC04600.1 (precorrin-6Y methyltransferase); ODC05500.1 (cobalt-precorrin-6A reductase); ODC04601.1 (precorrin-3B C(17)-methyltransferase); ODC05501.1 (Precorrin-2 C(20)-methyltransferase); cobH (Catalyzes the interconversion of precorrin-8X and hydrogenobyrinate); ODC04602.1 (Hypothetical protein); ODC04603.1 (Cobaltochelatase subunit CobN); ODC04604.1 (Cobalamin biosynthesis protein CobW); ODC04605.1 (Cobyrinic acid a,c-diamide synthase); ODC04606.1 (cob(I)yrinic acid a,c-diamide adenosyltransferase); ODC04607.1 (Hypothetical protein); cobQ (Cobyric acid synthase CobQ); ODC04611.1 (Threonine-phosphate decarboxylase); cobD (Cobalamin biosynthesis protein); cobT (Nicotinate-nucleotide--dimethylbenzimidazole phosphoribosyltransferase); ODC04612.1 (Hypothetical protein); ODC04616.1 (Bifunctional adenosylcobinamide kinase/adenosylcobinamide-phosphate gu); cobS (Hypothetical protein); ODC04623.1 (Hypothetical protein); ODC04675.1 (TIGR00701 family protein); hemL (Glutamate-1-semialdehyde-2,1-aminomutase); hemC (Hypothetical protein); hemE (Uroporphyrinogen decarboxylase); ODC05003.1 (NIPSNAP family containing protein)
Tetrapyrrole biosynthetic process: ODC02309.1 (Hypothetical protein); hemH (Ferrochelatase); hemA (glutamyl-tRNA reductase); ODC03730.1 (ATP:cob(I)alamin adenosyltransferase); ODC03749.1 (Delta-aminolevulinic acid dehydratase); ODC04047.1 (Oxygen-independent coproporphyrinogen III oxidase); cysG (uroporphyrinogen-III C-methyltransferase); hemF (Coproporphyrinogen III oxidase); ODC04598.1 (precorrin-6A synthase (deacetylating)); ODC04599.1 (Precorrin-4 C(11)-methyltransferase); ODC05499.1 (Hypothetical protein); ODC04600.1 (precorrin-6Y methyltransferase); ODC05500.1 (cobalt-precorrin-6A reductase); ODC04601.1 (precorrin-3B C(17)-methyltransferase); ODC05501.1 (Precorrin-2 C(20)-methyltransferase); cobH (Catalyzes the interconversion of precorrin-8X and hydrogenobyrinate); ODC04602.1 (Hypothetical protein); ODC04603.1 (Cobaltochelatase subunit CobN); ODC04604.1 (Cobalamin biosynthesis protein CobW); ODC04605.1 (Cobyrinic acid a,c-diamide synthase); ODC04606.1 (cob(I)yrinic acid a,c-diamide adenosyltransferase); ODC04607.1 (Hypothetical protein); cobQ (Cobyric acid synthase CobQ); ODC04611.1 (Threonine-phosphate decarboxylase); cobD (Cobalamin biosynthesis protein); cobT (Nicotinate-nucleotide--dimethylbenzimidazole phosphoribosyltransferase); ODC04612.1 (Hypothetical protein); ODC04616.1 (Bifunctional adenosylcobinamide kinase/adenosylcobinamide-phosphate gu); cobS (Hypothetical protein); ODC04675.1 (TIGR00701 family protein); hemL (Glutamate-1-semialdehyde-2,1-aminomutase); hemC (Hypothetical protein); hemE (Uroporphyrinogen decarboxylase)
Cobalamin metabolic process, and Ligase activity, forming nitrogen-metal bonds: ODC02309.1 (Hypothetical protein); ODC03730.1 (ATP:cob(I)alamin adenosyltransferase); ODC04598.1 (precorrin-6A synthase (deacetylating)); ODC04599.1 (Precorrin-4 C(11)-methyltransferase); ODC05499.1 (Hypothetical protein); ODC04600.1 (precorrin-6Y methyltransferase); ODC05500.1 (cobalt-precorrin-6A reductase); ODC04601.1 (precorrin-3B C(17)-methyltransferase); ODC05501.1 (Precorrin-2 C(20)-methyltransferase); cobH (Catalyzes the interconversion of precorrin-8X and hydrogenobyrinate); ODC04602.1 (Hypothetical protein); ODC04603.1 (Cobaltochelatase subunit CobN); ODC04604.1 (Cobalamin biosynthesis protein CobW); ODC04605.1 (Cobyrinic acid a,c-diamide synthase); ODC04606.1 (cob(I)yrinic acid a,c-diamide adenosyltransferase); ODC04607.1 (Hypothetical protein); cobQ (Cobyric acid synthase CobQ); ODC04611.1 (Threonine-phosphate decarboxylase); cobD (Cobalamin biosynthesis protein); cobT (Nicotinate-nucleotide--dimethylbenzimidazole phosphoribosyltransferase); ODC04612.1 (Hypothetical protein); ODC04616.1 (Bifunctional adenosylcobinamide kinase/adenosylcobinamide-phosphate gu); cobS (Hypothetical protein)
Cobalamin metabolic process, and Ligase activity, forming nitrogen-metal bonds: ODC02309.1 (Hypothetical protein); ODC04598.1 (precorrin-6A synthase (deacetylating)); ODC04599.1 (Precorrin-4 C(11)-methyltransferase); ODC05499.1 (Hypothetical protein); ODC04600.1 (precorrin-6Y methyltransferase); ODC05500.1 (cobalt-precorrin-6A reductase); ODC04601.1 (precorrin-3B C(17)-methyltransferase); ODC05501.1 (Precorrin-2 C(20)-methyltransferase); cobH (Catalyzes the interconversion of precorrin-8X and hydrogenobyrinate); ODC04602.1 (Hypothetical protein); ODC04603.1 (Cobaltochelatase subunit CobN); ODC04604.1 (Cobalamin biosynthesis protein CobW); ODC04605.1 (Cobyrinic acid a,c-diamide synthase); ODC04606.1 (cob(I)yrinic acid a,c-diamide adenosyltransferase); ODC04607.1 (Hypothetical protein)
Tetrapyrrole methylase, and Oxidoreductase activity, acting on the CH-CH group of donors, NAD or NADP as acceptor: ODC04598.1 (precorrin-6A synthase (deacetylating)); ODC04599.1 (Precorrin-4 C(11)-methyltransferase); ODC04600.1 (precorrin-6Y methyltransferase); ODC05500.1 (cobalt-precorrin-6A reductase); ODC04601.1 (precorrin-3B C(17)-methyltransferase); cobH (Catalyzes the interconversion of precorrin-8X and hydrogenobyrinate)
Ligase activity, forming nitrogen-metal bonds, and CobB/CobQ-like glutamine amidotransferase: ODC04603.1 (Cobaltochelatase subunit CobN); ODC04604.1 (Cobalamin biosynthesis protein CobW); ODC04605.1 (Cobyrinic acid a,c-diamide synthase); ODC04606.1 (cob(I)yrinic acid a,c-diamide adenosyltransferase); ODC04607.1 (Hypothetical protein)
Cobalamin biosynthesis, and Phosphoglycerate mutase family: cobQ (Cobyric acid synthase CobQ); ODC04611.1 (Threonine-phosphate decarboxylase); cobD (Cobalamin biosynthesis protein); cobT (Nicotinate-nucleotide--dimethylbenzimidazole phosphoribosyltransferase); ODC04612.1 (Hypothetical protein); ODC04616.1 (Bifunctional adenosylcobinamide kinase/adenosylcobinamide-phosphate gu); cobS (Hypothetical protein)
Heme biosynthetic process: hemH (Ferrochelatase); hemA (glutamyl-tRNA reductase); ODC03749.1 (Delta-aminolevulinic acid dehydratase); ODC04047.1 (Oxygen-independent coproporphyrinogen III oxidase); cysG (uroporphyrinogen-III C-methyltransferase); hemF (Coproporphyrinogen III oxidase); ODC04675.1 (TIGR00701 family protein); hemL (Glutamate-1-semialdehyde-2,1-aminomutase); hemC (Hypothetical protein); hemE (Uroporphyrinogen decarboxylase)
Heme biosynthetic process: hemH (Ferrochelatase); ODC04047.1 (Oxygen-independent coproporphyrinogen III oxidase); hemF (Coproporphyrinogen III oxidase); ODC04675.1 (TIGR00701 family protein); hemE (Uroporphyrinogen decarboxylase)
Porphyrin biosynthesis: hemA (glutamyl-tRNA reductase); ODC03749.1 (Delta-aminolevulinic acid dehydratase); cysG (uroporphyrinogen-III C-methyltransferase); hemL (Glutamate-1-semialdehyde-2,1-aminomutase); hemC (Hypothetical protein)
Mixed, incl. Serine aminopeptidase, S33, and Cobalt ion transport: ODC02919.1 (Hypothetical protein); ODC05180.1 (MarR family transcriptional regulator); ODC05181.1 (Hypothetical protein); ODC03472.1 (Cobalt transporter); ODC04623.1 (Hypothetical protein); ODC05003.1 (NIPSNAP family containing protein)
Mixed, incl. Nitroreductase-like, and YcaO-like domain: ODC03016.1 (Hypothetical protein); ODC03017.1 (Hypothetical protein); ODC03018.1 (Hypothetical protein); ODC03019.1 (Hypothetical protein); ODC03751.1 (NAD(P)H-dependent oxidoreductase); ODC03752.1 (Hypothetical protein); ODC03753.1 (MarR family transcriptional regulator); ODC03903.1 (Hypothetical protein); ODC03904.1 (Nitroreductase); ODC03905.1 (Hypothetical protein); ODC05360.1 (Sodium:proton antiporter); ODC04979.1 (Protein involved in RimO-mediated beta-methylthiolation of ribosomal p); ODC04980.1 (Hypothetical protein); ODC04981.1 (Hypothetical protein)
Mixed, incl. Protein of unknown function DUF3617, and Nitroreductase: ODC03903.1 (Hypothetical protein); ODC03904.1 (Nitroreductase); ODC03905.1 (Hypothetical protein); ODC05360.1 (Sodium:proton antiporter); ODC04979.1 (Protein involved in RimO-mediated beta-methylthiolation of ribosomal p); ODC04980.1 (Hypothetical protein); ODC04981.1 (Hypothetical protein)
Mixed, incl. Nitroreductase-like, and JmjC domain: ODC03016.1 (Hypothetical protein); ODC03017.1 (Hypothetical protein); ODC03018.1 (Hypothetical protein); ODC03019.1 (Hypothetical protein); ODC03751.1 (NAD(P)H-dependent oxidoreductase); ODC03752.1 (Hypothetical protein); ODC03753.1 (MarR family transcriptional regulator)
Mixed, incl. Band 7 domain, and Protease: ODC02232.1 (ATP-binding protein); ODC02233.1 (Hypothetical protein); ODC02234.1 (Hypothetical protein); ODC04620.1 (Hypothetical protein); ODC05506.1 (Stomatin 2); ODC04621.1 (Activity regulator of membrane protease YbbK)
Mixed, incl. Von Willebrand factor A-like domain superfamily, and ATPase, AAA-3: ODC02496.1 (Hypothetical protein); ODC02497.1 (Hypothetical protein); ODC02499.1 (Hypothetical protein); ODC05121.1 (Hypothetical protein); ODC02500.1 (Hypothetical protein); ODC02501.1 (Hypothetical protein); ODC02502.1 (Hypothetical protein); ODC02503.1 (AAA family ATPase); ODC05122.1 (Hypothetical protein); ODC02504.1 (Hypothetical protein); ODC02505.1 (Phosphoribulokinase); ODC02506.1 (Hypothetical protein); ODC05365.1 (AAA family ATPase); ODC03924.1 (Hypothetical protein); ODC03925.1 (Hypothetical protein); ODC03926.1 (Hypothetical protein); ODC03927.1 (Hypothetical protein); ODC03928.1 (Hypothetical protein); ODC04615.1 (Aldehyde-activating protein)
Mixed, incl. RDD family, and ATPase, AAA-3: ODC02499.1 (Hypothetical protein); ODC05121.1 (Hypothetical protein); ODC02500.1 (Hypothetical protein); ODC02501.1 (Hypothetical protein); ODC02502.1 (Hypothetical protein); ODC02503.1 (AAA family ATPase); ODC05122.1 (Hypothetical protein); ODC02504.1 (Hypothetical protein); ODC02505.1 (Phosphoribulokinase); ODC02506.1 (Hypothetical protein)
Mixed, incl. RDD family, and Domain of unknown function DUF58: ODC05121.1 (Hypothetical protein); ODC02500.1 (Hypothetical protein); ODC02501.1 (Hypothetical protein); ODC02502.1 (Hypothetical protein); ODC05122.1 (Hypothetical protein)
Mixed, incl. Von Willebrand factor A-like domain superfamily, and ATPase, AAA-3: ODC05365.1 (AAA family ATPase); ODC03924.1 (Hypothetical protein); ODC03925.1 (Hypothetical protein); ODC03926.1 (Hypothetical protein); ODC03927.1 (Hypothetical protein); ODC03928.1 (Hypothetical protein)
Mixed, incl. Potassium ion transport, and Nitrogen metabolism: ODC02387.1 (Dimethylallyltransferase); ODC02460.1 (Hypothetical protein); ODC02466.1 (Hypothetical protein); ODC02467.1 (PrkA family serine protein kinase); ODC02468.1 (Hypothetical protein); ODC02469.1 (SpoVR family protein); BFW38_01935 (Na+/H+ antiporter subunit G); ODC02488.1 (Na+/H+ antiporter subunit E); ODC05120.1 (Monovalent cation/H+ antiporter subunit D); ODC02489.1 (Na+/H+ antiporter subunit C); ODC02490.1 (Monovalent cation/H+ antiporter subunit A); ODC02916.1 (Sodium:proton antiporter); BFW38_04905 (Hypothetical protein); ODC03067.1 (Oxidoreductase); ODC03176.1 (Universal stress protein UspA); ODC03177.1 (Sodium-independent anion transporter); ODC03380.1 (Carbonic anhydrase); ODC03482.1 (Potassium transporter); ODC03567.1 (Formate/nitrite transporter); ODC03570.1 (NAD(P)H dehydrogenase); ODC03585.1 (Hypothetical protein); ODC03586.1 (Hypothetical protein); ODC03587.1 (Hypothetical protein); ODC03588.1 (Arsenate reductase (glutaredoxin)); ODC03589.1 (NAD(P)H:quinone oxidoreductase, type IV); ODC03590.1 (Hypothetical protein); ODC05306.1 (Carboxylate-amine ligase); ODC05316.1 (Potassium transporter TrkH); ODC03703.1 (Hypothetical protein); ODC03704.1 (Hypothetical protein); ODC03705.1 (MFS transporter); ODC05380.1 (Hypothetical protein); ODC04058.1 (Organic hydroperoxide resistance protein); ODC05397.1 (MarR family transcriptional regulator); ODC04081.1 (Hypothetical protein); ODC04082.1 (Hypothetical protein); BFW38_11690 (Hypothetical protein); ODC04094.1 (Hypothetical protein); ODC04095.1 (Transcriptional regulator); ODC04096.1 (SulP family sulfate transporter); ODC05432.1 (Arsenate reductase); ODC05466.1 (Hypothetical protein); ODC04440.1 (Ktr system potassium transporter B); ODC05469.1 (Hypothetical protein); ODC04481.1 (Trk system potassium transport protein TrkA); ODC04619.1 (Hypothetical protein); ODC04915.1 (K+/H+ antiporter); ODC04925.1 (Disulfide bond formation protein DsbA); ODC05036.1 (Transporter); ODC05037.1 (Gamma carbonic anhydrase family protein)
Mixed, incl. Potassium ion transport, and Nitrogen metabolism: ODC02460.1 (Hypothetical protein); BFW38_01935 (Na+/H+ antiporter subunit G); ODC02488.1 (Na+/H+ antiporter subunit E); ODC05120.1 (Monovalent cation/H+ antiporter subunit D); ODC02489.1 (Na+/H+ antiporter subunit C); ODC02490.1 (Monovalent cation/H+ antiporter subunit A); ODC02916.1 (Sodium:proton antiporter); ODC03176.1 (Universal stress protein UspA); ODC03177.1 (Sodium-independent anion transporter); ODC03380.1 (Carbonic anhydrase); ODC03482.1 (Potassium transporter); ODC03567.1 (Formate/nitrite transporter); ODC03570.1 (NAD(P)H dehydrogenase); ODC05306.1 (Carboxylate-amine ligase); ODC05316.1 (Potassium transporter TrkH); ODC05380.1 (Hypothetical protein); BFW38_11690 (Hypothetical protein); ODC04094.1 (Hypothetical protein); ODC04095.1 (Transcriptional regulator); ODC04096.1 (SulP family sulfate transporter); ODC04440.1 (Ktr system potassium transporter B); ODC05469.1 (Hypothetical protein); ODC04481.1 (Trk system potassium transport protein TrkA); ODC04619.1 (Hypothetical protein); ODC04915.1 (K+/H+ antiporter); ODC05036.1 (Transporter); ODC05037.1 (Gamma carbonic anhydrase family protein)
Potassium ion transport, and Proton-conducting membrane transporter: ODC02460.1 (Hypothetical protein); BFW38_01935 (Na+/H+ antiporter subunit G); ODC02488.1 (Na+/H+ antiporter subunit E); ODC05120.1 (Monovalent cation/H+ antiporter subunit D); ODC02489.1 (Na+/H+ antiporter subunit C); ODC02490.1 (Monovalent cation/H+ antiporter subunit A); ODC02916.1 (Sodium:proton antiporter); ODC03482.1 (Potassium transporter); ODC03570.1 (NAD(P)H dehydrogenase); ODC05316.1 (Potassium transporter TrkH); ODC04440.1 (Ktr system potassium transporter B); ODC05469.1 (Hypothetical protein); ODC04481.1 (Trk system potassium transport protein TrkA); ODC04619.1 (Hypothetical protein); ODC04915.1 (K+/H+ antiporter)
Cation/H+ exchanger, and Regulation of metal ion transport: ODC02460.1 (Hypothetical protein); ODC02916.1 (Sodium:proton antiporter); ODC03482.1 (Potassium transporter); ODC03570.1 (NAD(P)H dehydrogenase); ODC04619.1 (Hypothetical protein); ODC04915.1 (K+/H+ antiporter)
Proton-conducting membrane transporter, and Sodium:proton antiporter activity: BFW38_01935 (Na+/H+ antiporter subunit G); ODC02488.1 (Na+/H+ antiporter subunit E); ODC05120.1 (Monovalent cation/H+ antiporter subunit D); ODC02489.1 (Na+/H+ antiporter subunit C); ODC02490.1 (Monovalent cation/H+ antiporter subunit A)
Mixed, incl. Nitrogen metabolism, and Glutamate-cysteine ligase activity: ODC03176.1 (Universal stress protein UspA); ODC03177.1 (Sodium-independent anion transporter); ODC03380.1 (Carbonic anhydrase); ODC03567.1 (Formate/nitrite transporter); ODC05306.1 (Carboxylate-amine ligase); ODC05380.1 (Hypothetical protein); BFW38_11690 (Hypothetical protein); ODC04094.1 (Hypothetical protein); ODC04095.1 (Transcriptional regulator); ODC04096.1 (SulP family sulfate transporter); ODC05036.1 (Transporter); ODC05037.1 (Gamma carbonic anhydrase family protein)
